Pawr
Organism: Mus musculus (translated from human by orthology)
Identifier: Q925B0
Protein name: PRKC apoptosis WT1 regulator protein

Regulation collected from pathway and interaction resources:
Dapk3 (Death-associated protein kinase 3) acts on Pawr [HINT, HPRD, Lit-BM-17, PhosphoPoint, SPIKE, Sparser; PMID 12917339, 15001356, 10602480, 19625447]
Prkcz (Protein kinase C zeta type) acts on Pawr [HINT, HPRD, InnateDB, Lit-BM-17, PhosphoPoint, Wang; PMID 16209943, 8797824, 11755531]
Akt1 (RAC-alpha serine/threonine-protein kinase) inhibits Pawr [InnateDB, SIGNOR; PMID 16209943, 21555373]
Fbxo45 (F-box/SPRY domain-containing protein 1) inhibits Pawr [BioGRID, SIGNOR; PMID 28625975, 24992930]
Csnk2a1 (Casein kinase II subunit alpha) acts on Pawr [ELM, PhosphoSite, iPTMnet; PMID 24457960]
Signalling regulators without a cited paper, each acts on Pawr: Prkci [PhosphoPoint]; Rock1 [PhosphoSite]
Foxp3 (Forkhead box protein P3) regulates transcription of Pawr [HTRIdb; PMID 20554955]
Hoxc11 (Homeobox protein Hox-C11) represses transcription of Pawr [ExTRI, NTNU.Curated; PMID 24648347]
Phosphorylation at Thr156 by Rock1 [PhosphoSite]
Phosphorylation at Ser231 by Csnk2a1 [PhosphoSite]
Binding partners, no direction known: Atp5f1c [HPRD, SPIKE; PMID 16169070]; F2r [Cui2007, Wang]; Hspa5 [HPRD, SPIKE; PMID 19632185]; Pawr [HINT, HPRD; PMID 11382383, 15090548]; Rras2 [HPRD, SPIKE; PMID 16169070]; Spsb1 [ELM, HINT, LMPID, Lit-BM-17; PMID 20561531]; Spsb2 [ELM, HINT, LMPID; PMID 20561531, 33961781]; Spsb4 [ELM, HINT, LMPID; PMID 20561531, 33961781]; Thap1 [HPRD, Lit-BM-17; PMID 12717420]